Drug metabolism in Thermus scotoductus SA 01
Subsystem of AGORA2 Thermus scotoductus SA 01, a genome-scale metabolic model of Thermus scotoductus SA 01, version 2.01. It holds 3 reactions and 1 gene.

1. Glycerone Phosphate Phosphohydrolase (Fostamatinib), periplasmatic
   O2 [periplasm] + R788 (Fostamatinib) [periplasm] => CO2 [periplasm] + H+ [cytosol] + phosphate [cytosol] + R406 [periplasm]

2. Cytidine Deaminase (Gemcitabine)
   Gemcitabine + H2O + H+ => 2,2-Difluorodeoxyuridine + Ammonium  (cytosol)
   Genes: 743525.8.853.peg

3. NAD(P) transhydrogenase, periplasmatic, EC 1.6.1.1
   2 H+ [periplasm] + NADH [cytosol] + NADP+ [cytosol] => 2 H+ [cytosol] + NAD+ [cytosol] + NADPH [cytosol]